AGORA2 Staphylococcus haemolyticus R1P1: Thiamine metabolism
Organism: Staphylococcus haemolyticus R1P1
14 reactions and 24 genes.

reaction | equation | compartment | EC | gene rule | PMID
GLYO: Glycine oxidase | Glycine + O2 => Hydrogen peroxide + Iminoglycine | cytosol | 1.4.3.19 | 1134914.3.621.peg | -
DXYTST: Thiazole synthase | 1-deoxy-D-xylulose 5-phosphate + Iminoglycine + Thiocarboxy-[ThiS protein] <=> 2-[(2R,5Z)-2-Carboxy-4-methylthiazol-5(2H)-ylidene]ethyl phosphate + 2 H2O + H+ + [ThiS protein] | cytosol | - | 1134914.3.623.peg | -
GLYO1: Glycine oxidase | Glycine + H2O + O2 => glyoxylate + Hydrogen peroxide + Ammonium | cytosol | 1.4.3.19, 1.4.3.3 | O5S_RS0103110 or WP_011274889.1 | -
THII: tRNA uracil 4-sulfurtransferase | Adenylyl-[ThiS protein] + S-sulfanylcysteine-[IscS protein] + NADPH <=> AMP + HS-[IscS protein] + NADP+ + Thiocarboxy-[ThiS protein] | cytosol | - | 1134914.3.700_15.peg | -
THZPSN: thiazole phosphate synthesis | ATP + L-cysteine + 1-deoxy-D-xylulose 5-phosphate + L-tyrosine => 4-Hydroxy-benzyl alcohol + 4-Methyl-5-(2-phosphoethyl)-thiazole + L-alanine + AMP + CO2 + H2O + H+ + Diphosphate | cytosol | - | unknown genes and O5S_RS0103125 and O5S_RS0103115 and (O5S_RS0103905 or EQ029_RS06045 or WP_011276302.1) and O5S_RS0103120 | -
TMPPP: thiamine-phosphate diphosphorylase | 2-Methyl-4-amino-5-hydroxymethylpyrimidine diphosphate + 4-Methyl-5-(2-phosphoethyl)-thiazole + H+ => Diphosphate + Thiamin monophosphate | cytosol | 2.5.1.3 | O5S_RS0108570 | -
TMPK: thiamine-phosphate kinase | ATP + Thiamin monophosphate => ADP + Thiamine diphosphate | cytosol | 2.7.4.16 | EQ029_RS10710 or O5S_RS0104125 | -
TDP: Thiamin Pyrophosphatase | H2O + Thiamine diphosphate => H+ + phosphate + Thiamin monophosphate | cytosol | 3.6.1.-, 3.6.1.15 | EQ029_RS08470 | -
TMPPP_1: Thiamine-phosphate diphosphorylase | 2-Methyl-4-amino-5-hydroxymethylpyrimidine diphosphate + 4-Methyl-5-[2-(phosphonooxy)ethyl]-1,3-thiazole-2-carboxylate + 2 H+ <=> CO2 + Diphosphate + Thiamin monophosphate | cytosol | - | 1134914.3.1707_5.peg | -
TMDPK: Thiamin Pyrophosphokinase (Ec 2.7.6.2) | ATP + Thiamin => AMP + H+ + Thiamine diphosphate | cytosol | 2.7.6.2 | O5S_RS0101950 | -
TMN: thiaminase | H2O + Thiamin => 4-Amino-5-hydroxymethyl-2-methylpyrimidine + 4-Methyl-5-(2-hydroxyethyl)-thiazole + H+ | cytosol | 3.5.99.2 | O5S_RS0108585 or (nagB or O5S_RS0100795) | -
HMPK1: hydroxymethylpyrimidine kinase (ATP) | 4-Amino-5-hydroxymethyl-2-methylpyrimidine + ATP => 4-Amino-2-methyl-5-phosphomethylpyrimidine + ADP + H+ | cytosol | 2.7.1.49 | O5S_RS0108580 | -
PMPK: phosphomethylpyrimidine kinase | 4-Amino-2-methyl-5-phosphomethylpyrimidine + ATP => 2-Methyl-4-amino-5-hydroxymethylpyrimidine diphosphate + ADP | cytosol | 2.7.4.7 | 1134914.3.1709_18.peg | -
HETZK: hydroxyethylthiazole kinase | 4-Methyl-5-(2-hydroxyethyl)-thiazole + ATP => 4-Methyl-5-(2-phosphoethyl)-thiazole + ADP + H+ | cytosol | 2.7.1.50 | O5S_RS0108575 or WP_016931210.1 | -